Hedgehog signaling pathway - fly - Ursus arctos (brown bear)
KEGG pathway uah04341
Organism: Ursus arctos (brown bear) (Eukaryotes > Animals > Mammals > Carnivora)
Projected from a reference pathway through KEGG orthologs, so not all of it need apply to this organism.
Class: Environmental Information Processing > Signal transduction

Interactions and regulation (reference wiring, genes placed by orthology):
* PTCH1 inhibits SMO.
* SMURF2/SMURF1 activates PTCH1.
* STK36 inhibits SUFU.
* GRK4/GRK5/GRK6 activates SMO by phosphorylation.
* PRKACA/PRKACB activates SMO by phosphorylation.
* CSNK1A1 group (CSNK1A1, CSNK1G1, CSNK1G2, CSNK1G3, CSNK1E) activates SMO by phosphorylation.

Genes:
* GSK3B (113251972): glycogen synthase kinase-3 beta isoform X1 [K03083; EC 2.7.11.26]
* SKP1 (113261736): S-phase kinase-associated protein 1 isoform X2 [K03094]
* CUL1 (113241451): cullin-1 [K03347]
* BTRC (113251850): F-box/WD repeat-containing protein 1A isoform X1 [K03362]
* FBXW11 (113264086): F-box/WD repeat-containing protein 11 isoform X1 [K03362]
* RBX1 (113241739): E3 ubiquitin-protein ligase RBX1 [K03868; EC 2.3.2.32]
* CUL3 (113250393): cullin-3 isoform X1 [K03869]
* PRKACA (113247197): cAMP-dependent protein kinase catalytic subunit alpha [K04345; EC 2.7.11.11]
* PRKACB (113254486): cAMP-dependent protein kinase catalytic subunit beta isoform X1 [K04345; EC 2.7.11.11]
* BMP4 (113242361): bone morphogenetic protein 4 [K04662]
* SMURF2 (113265265): E3 ubiquitin-protein ligase SMURF2 isoform X2 [K04678; EC 2.3.2.26]
* SMURF1 (113267920): E3 ubiquitin-protein ligase SMURF1 isoform X5 [K04678; EC 2.3.2.26]
* PTCH1 (113269779): protein patched homolog 1 isoform X1 [K06225]
* SMO (113264033): protein smoothened [K06226]
* STK36 (113250448): serine/threonine-protein kinase 36 [K06228; EC 2.7.11.1]
* SUFU (113251870): suppressor of fused homolog isoform X3 [K06229]
* GRK4 (113245697): G protein-coupled receptor kinase 4 isoform X1 [K08291; EC 2.7.11.16]
* GRK5 (113251993): G protein-coupled receptor kinase 5 isoform X1 [K08291; EC 2.7.11.16]
* GRK6 (113264153): G protein-coupled receptor kinase 6 isoform X1 [K08291; EC 2.7.11.16]
* CSNK1A1 (113263933): casein kinase I isoform X1 [K08957; EC 2.7.11.1]
* CSNK1G1 (113240847): casein kinase I isoform X1 [K08958; EC 2.7.11.1]
* CSNK1G2 (113242751): casein kinase I [K08958; EC 2.7.11.1]
* CSNK1G3 (113261651): casein kinase I isoform X1 [K08958; EC 2.7.11.1]
* CSNK1E (113241780): casein kinase I isoform X1 [K08960; EC 2.7.11.1]
* EN2 (113241441): homeobox protein engrailed-2 [K09319]
* EN1 (113263447): homeobox protein engrailed-1 [K09319]
* SPOPL (113263406): speckle-type POZ protein-like [K10523]
* SPOP (113265604): speckle-type POZ protein [K10523]
* HHAT (113262656): protein-cysteine N-palmitoyltransferase HHAT isoform X2 [K24678; EC 2.3.1.-]
* DISP1 (113262893): protein dispatched homolog 1 isoform X1 [K24680]
